Organism: Anacardium occidentale
Source: CashewCyc enzyme list, placed on PMN pathways by enzyme name (computationally predicted pathway/genome database)

Reaction steps:
1. spermine + dioxygen + H2O => spermidine + 3-aminopropanal + hydrogen peroxide (EC 1.5.3.17, 1.5.3.16)
   enzyme: spermine oxidase, encoded by Anaoc.0010s1286, Anaoc.0020s0608, Anaoc.0009s0122, Anaoc.0009s0130, Anaoc.0009s0270, Anaoc.0003s0081, Anaoc.0002s0880, Anaoc.0002s1326, Anaoc.0006s1220, Anaoc.0012s0890, Anaoc.0006s1221, Anaoc.0011s0607, Anaoc.0019s0571, Anaoc.0016s0641, Anaoc.0975s0007, Anaoc.0013s0749
2. spermidine + dioxygen + H2O => putrescine + 3-aminopropanal + hydrogen peroxide (EC 1.5.3.17)
   enzyme: spermidine oxidase, encoded by Anaoc.0010s1286, Anaoc.0020s0608, Anaoc.0009s0122, Anaoc.0009s0130, Anaoc.0009s0270, Anaoc.0003s0081, Anaoc.0002s0880, Anaoc.0002s1326, Anaoc.0006s1220, Anaoc.0012s0890, Anaoc.0006s1221, Anaoc.0011s0607, Anaoc.0019s0571, Anaoc.0016s0641, Anaoc.0975s0007, Anaoc.0013s0749

Genes (16): Anaoc.0010s1286, Anaoc.0020s0608, Anaoc.0009s0122, Anaoc.0009s0130, Anaoc.0009s0270, Anaoc.0003s0081, Anaoc.0002s0880, Anaoc.0002s1326, Anaoc.0006s1220, Anaoc.0012s0890, Anaoc.0006s1221, Anaoc.0011s0607, Anaoc.0019s0571, Anaoc.0016s0641, Anaoc.0975s0007, Anaoc.0013s0749

This is the pathway spermine and spermidine degradation III

Identifier: PWY-6441
Synonyms: polyamine degradation III
Pathway class: Spermine and Spermidine Degradation
Evidence in the reference record: computational

Summary (from the reference record of this pathway):
General Background Polyamines are widespread in both prokaryotes and eukaryotes, with spermine, spermidine, and putrescine being the most abundant ones. Polyamines play important roles in cell growth and differentiation, in responses to abiotic stress such as potassium deficiency, osmotic shock, drought and salt stress, and in plant-pathogen interactions. In plants, polyamines can be degraded via two routes, the so-called terminal catabolic pathway and the back-conversion pathway. In both cases, H2O2 was produced as a by-product. In the terminal catabolic pathway, plant apoplastic polyamine oxidases (PAOs) oxidize spermine and spermidine to 1,3-diaminopropane, H2O2 and the corresponding aminoaldehydes. These compounds cannot be converted directly to other polyamines. Therefore, this route is referred to as the terminal catabolic pathway [PMID 16406305]. In the back-conversion pathway, polyamines are interconverted. The peroxisome-localized PAOs oxidize spermine to spermidine, and consequently oxidize spermidine to putrescine [PMID 18583528]. Putrescine can be further degraded by putrescine oxidase (see putrescine degradation IV). About This Pathway In the back-conversion pathway, unlike in mammals where acetyl-derivatives of spermine and spemidine are the best substrates of PAOs, the plant PAOs characterized so far act much better on spermine and/or spermidine than their acetyl-derivatives [PMID 18583528, 18703589, 16778015].
